EMBL GEMs Myxococcus stipitatus DSM 14675: Cell Envelope Biosynthesis
Organism: Myxococcus stipitatus DSM 14675
110 reactions and 56 genes.
The model file names no subsystems; reactions are grouped by the subsystem or pathway that their identifiers have in BiGG, VMH, KEGG or MetaCyc, so a group may be only a fragment of its pathway.

1. 3-oxoacyl-[acyl-carrier-protein] reductase (n-C4:0), EC 1.1.1.100
   Acetoacetyl-ACP + H+ + NADPH <=> (3R)-3-Hydroxyacyl-[acyl-carrier protein] + NADP+  (cytosol)
   Genes: WP_015346363.1 or WP_015346555.1 or WP_015347241.1 or WP_015350765.1 or WP_015351827.1 or WP_015353356.1

2. 3-hydroxyacyl-[acyl-carrier-protein] dehydratase (n-C4:0), EC 4.2.1.58
   (3R)-3-Hydroxyacyl-[acyl-carrier protein] => But-2-enoyl-[acyl-carrier protein] + H2O  (cytosol)
   Genes: WP_015348090.1 or WP_015350720.1

3. Enoyl-[acyl-carrier-protein] reductase (NADPH) (n-C4:0), EC 2.3.1.86
   But-2-enoyl-[acyl-carrier protein] + H+ + NADPH => Butyryl-ACP (n-C4:0ACP) + NADP+  (cytosol)

4. 3-oxoacyl-[acyl-carrier-protein] synthase (n-C6:0), EC 2.3.1.86
   Butyryl-ACP (n-C4:0ACP) + H+ + Malonyl-[acyl-carrier protein] => 3-Oxohexanoyl-[acyl-carrier protein] + Acyl carrier protein + CO2  (cytosol)
   Genes: WP_015345841.1 or WP_015348089.1 or WP_015348870.1 or WP_015348873.1 or WP_015350763.1 or WP_015350984.1

5. 3-oxoacyl-[acyl-carrier-protein] reductase (n-C6:0), EC 2.3.1.86
   3-Oxohexanoyl-[acyl-carrier protein] + H+ + NADPH <=> (R)-3-Hydroxyhexanoyl-[acyl-carrier protein] + NADP+  (cytosol)
   Genes: WP_015346363.1 or WP_015346555.1 or WP_015347241.1 or WP_015350765.1 or WP_015351827.1 or WP_015353356.1

6. 3-hydroxyacyl-[acyl-carrier-protein] dehydratase (n-C6:0), EC 4.2.1.59
   (R)-3-Hydroxyhexanoyl-[acyl-carrier protein] => H2O + Trans-Hex-2-enoyl-[acyl-carrier protein]  (cytosol)
   Genes: WP_015348090.1 or WP_015350720.1

7. Enoyl-[acyl-carrier-protein] reductase (NADH) (n-C6:0), EC 2.3.1.-
   H+ + NADH + Trans-Hex-2-enoyl-[acyl-carrier protein] => Hexanoyl-ACP (n-C6:0ACP) + NAD+  (cytosol)

8. 3-oxoacyl-[acyl-carrier-protein] synthase (n-C8:0), EC 2.3.1.86
   H+ + Hexanoyl-ACP (n-C6:0ACP) + Malonyl-[acyl-carrier protein] => 3-Oxooctanoyl-[acyl-carrier protein] + Acyl carrier protein + CO2  (cytosol)
   Genes: WP_015345841.1 or WP_015348089.1 or WP_015348870.1 or WP_015348873.1 or WP_015350763.1 or WP_015350984.1

9. 3-oxoacyl-[acyl-carrier-protein] reductase (n-C8:0), EC 2.3.1.86
   3-Oxooctanoyl-[acyl-carrier protein] + H+ + NADPH <=> (R)-3-Hydroxyoctanoyl-[acyl-carrier protein] + NADP+  (cytosol)
   Genes: WP_015346363.1 or WP_015346555.1 or WP_015347241.1 or WP_015350765.1 or WP_015351827.1 or WP_015353356.1

10. 3-hydroxyacyl-[acyl-carrier-protein] dehydratase (n-C8:0), EC 4.2.1.59
   (R)-3-Hydroxyoctanoyl-[acyl-carrier protein] => H2O + Trans-Oct-2-enoyl-[acyl-carrier protein]  (cytosol)
   Genes: WP_015348090.1 or WP_015350720.1

11. Enoyl-[acyl-carrier-protein] reductase (NADPH) (n-C8:0), EC 2.3.1.86
   H+ + NADPH + Trans-Oct-2-enoyl-[acyl-carrier protein] => NADP+ + Octanoyl-ACP (n-C8:0ACP)  (cytosol)

12. 3-oxoacyl-[acyl-carrier-protein] synthase (n-C10:0), EC 2.3.1.86
   H+ + Malonyl-[acyl-carrier protein] + Octanoyl-ACP (n-C8:0ACP) => 3-Oxodecanoyl-[acyl-carrier protein] + Acyl carrier protein + CO2  (cytosol)
   Genes: WP_015345841.1 or WP_015348089.1 or WP_015348870.1 or WP_015348873.1 or WP_015350763.1 or WP_015350984.1

13. 3-oxoacyl-[acyl-carrier-protein] reductase (n-C10:0), EC 2.3.1.86
   3-Oxodecanoyl-[acyl-carrier protein] + H+ + NADPH <=> (R)-3-Hydroxydecanoyl-[acyl-carrier protein] + NADP+  (cytosol)
   Genes: WP_015346363.1 or WP_015346555.1 or WP_015347241.1 or WP_015350765.1 or WP_015351827.1 or WP_015353356.1

14. 3-hydroxyacyl-[acyl-carrier-protein] dehydratase (n-C10:0), EC 4.2.1.59
   (R)-3-Hydroxydecanoyl-[acyl-carrier protein] => H2O + Trans-Dec-2-enoyl-[acyl-carrier protein]  (cytosol)
   Genes: WP_015348090.1 or WP_015350720.1

15. Trans-2-decenoyl-ACP isomerase
   Trans-Dec-2-enoyl-[acyl-carrier protein] <=> Cis-dec-3-enoyl-[acyl-carrier protein] (n-C10:1)  (cytosol)
   Genes: WP_015350720.1

16. 3-oxoacyl-[acyl-carrier-protein] synthase (n-C12:1), EC 2.3.1.41
   Cis-dec-3-enoyl-[acyl-carrier protein] (n-C10:1) + H+ + Malonyl-[acyl-carrier protein] => 3-oxo-cis-dodec-5-enoyl-[acyl-carrier protein] + Acyl carrier protein + CO2  (cytosol)
   Genes: WP_015345841.1 or WP_015348870.1 or WP_015348873.1 or WP_015350763.1

17. 3-oxoacyl-[acyl-carrier-protein] reductase (n-C12:1), EC 1.1.1.100
   3-oxo-cis-dodec-5-enoyl-[acyl-carrier protein] + H+ + NADPH => (R)-3-hydroxy-cis-dodec-5-enoyl-[acyl-carrier protein] + NADP+  (cytosol)
   Genes: WP_015346363.1 or WP_015346555.1 or WP_015347241.1 or WP_015350765.1 or WP_015351827.1 or WP_015353356.1

18. 3-hydroxyacyl-[acyl-carrier-protein] dehydratase (n-C12:1), EC 4.2.1.61
   (R)-3-hydroxy-cis-dodec-5-enoyl-[acyl-carrier protein] => H2O + Trans-3-cis-5-dodecenoyl-[acyl-carrier protein]  (cytosol)
   Genes: WP_015348090.1 or WP_015350720.1

19. Enoyl-[acyl-carrier-protein] reductase (NADPH) (n-C12:1), EC 1.3.1.10
   H+ + NADPH + Trans-3-cis-5-dodecenoyl-[acyl-carrier protein] => Cis-dodec-5-enoyl-[acyl-carrier protein] (n-C12:1) + NADP+  (cytosol)

20. 3-oxoacyl-[acyl-carrier-protein] synthase (n-C14:1), EC 2.3.1.41
   Cis-dodec-5-enoyl-[acyl-carrier protein] (n-C12:1) + H+ + Malonyl-[acyl-carrier protein] => 3-oxo-cis-myristol-7-eoyl-[acyl-carrier protein] + Acyl carrier protein + CO2  (cytosol)
   Genes: WP_015345841.1 or WP_015348870.1 or WP_015348873.1 or WP_015350763.1

21. 3-oxoacyl-[acyl-carrier-protein] reductase (n-C14:1), EC 1.1.1.100
   3-oxo-cis-myristol-7-eoyl-[acyl-carrier protein] + H+ + NADPH => (R)-3-hydroxy-cis-myristol-7-eoyl-[acyl-carrier protein] + NADP+  (cytosol)
   Genes: WP_015346363.1 or WP_015346555.1 or WP_015347241.1 or WP_015350765.1 or WP_015351827.1 or WP_015353356.1

22. 3-hydroxyacyl-[acyl-carrier-protein] dehydratase (n-C14:1), EC 4.2.1.61
   (R)-3-hydroxy-cis-myristol-7-eoyl-[acyl-carrier protein] => H2O + Trans-3-cis-7-myristoleoyl-[acyl-carrier protein]  (cytosol)
   Genes: WP_015348090.1 or WP_015350720.1

23. Enoyl-[acyl-carrier-protein] reductase (NADH) (n-C14:1), EC 1.3.1.9
   H+ + NADH + Trans-3-cis-7-myristoleoyl-[acyl-carrier protein] => NAD+ + Cis-tetradec-7-enoyl-[acyl-carrier protein] (n-C14:1)  (cytosol)

24. 3-oxoacyl-[acyl-carrier-protein] synthase (n-C16:1), EC 2.3.1.41
   H+ + Malonyl-[acyl-carrier protein] + Cis-tetradec-7-enoyl-[acyl-carrier protein] (n-C14:1) => 3-oxo-cis-palm-9-eoyl-[acyl-carrier protein] + Acyl carrier protein + CO2  (cytosol)
   Genes: WP_015345841.1 or WP_015348870.1 or WP_015348873.1 or WP_015350763.1

25. 3-oxoacyl-[acyl-carrier-protein] reductase (n-C16:1), EC 1.1.1.100
   3-oxo-cis-palm-9-eoyl-[acyl-carrier protein] + H+ + NADPH => (R)-3-hydroxy-cis-palm-9-eoyl-[acyl-carrier protein] + NADP+  (cytosol)
   Genes: WP_015346363.1 or WP_015346555.1 or WP_015347241.1 or WP_015350765.1 or WP_015351827.1 or WP_015353356.1

26. 3-hydroxyacyl-[acyl-carrier-protein] dehydratase (n-C16:1), EC 4.2.1.61
   (R)-3-hydroxy-cis-palm-9-eoyl-[acyl-carrier protein] => H2O + Trans-3-cis-9-palmitoleoyl-[acyl-carrier protein]  (cytosol)
   Genes: WP_015348090.1 or WP_015350720.1

27. Enoyl-[acyl-carrier-protein] reductase (NADH) (n-C16:1), EC 1.3.1.9
   H+ + NADH + Trans-3-cis-9-palmitoleoyl-[acyl-carrier protein] => Cis-hexadec-9-enoyl-[acyl-carrier protein] (n-C16:1) + NAD+  (cytosol)

28. 3-oxoacyl-[acyl-carrier-protein] synthase (n-C18:1), EC 2.3.1.179
   H+ + Cis-hexadec-9-enoyl-[acyl-carrier protein] (n-C16:1) + Malonyl-[acyl-carrier protein] => 3-oxo-cis-vacc-11-enoyl-[acyl-carrier protein] + Acyl carrier protein + CO2  (cytosol)
   Genes: WP_015345841.1 or WP_015348089.1 or WP_015348870.1 or WP_015348873.1 or WP_015350763.1 or WP_015350984.1

29. 3-oxoacyl-[acyl-carrier-protein] reductase (n-C18:1), EC 1.1.1.100
   3-oxo-cis-vacc-11-enoyl-[acyl-carrier protein] + H+ + NADPH => (R)-3-hydroxy-cis-vacc-11-enoyl-[acyl-carrier protein] + NADP+  (cytosol)
   Genes: WP_015346363.1 or WP_015346555.1 or WP_015347241.1 or WP_015350765.1 or WP_015351827.1 or WP_015353356.1

30. 3-hydroxyacyl-[acyl-carrier-protein] dehydratase (n-C18:1), EC 4.2.1.61
   (R)-3-hydroxy-cis-vacc-11-enoyl-[acyl-carrier protein] => H2O + Trans-3-cis-11-vacceoyl-[acyl-carrier protein]  (cytosol)
   Genes: WP_015348090.1 or WP_015350720.1

31. Enoyl-[acyl-carrier-protein] reductase (NADPH) (n-C18:1), EC 1.3.1.10
   H+ + NADPH + Trans-3-cis-11-vacceoyl-[acyl-carrier protein] => NADP+ + Cis-octadec-11-enoyl-[acyl-carrier protein] (n-C18:1)  (cytosol)

32. Acyl-[acyl-carrier-protein] synthetase (n-C14:0), EC 6.2.1.20
   Acyl carrier protein + ATP + Tetradecanoate (n-C14:0) => AMP + Myristoyl-ACP (n-C14:0ACP) + Diphosphate  (cytosol)
   Genes: WP_015347249.1 or WP_015349655.1

33. 3-oxoacyl-[acyl-carrier-protein] synthase (n-C16:0), EC 2.3.1.86
   H+ + Malonyl-[acyl-carrier protein] + Myristoyl-ACP (n-C14:0ACP) => 3-Oxohexadecanoyl-[acyl-carrier protein] + Acyl carrier protein + CO2  (cytosol)
   Genes: WP_015345841.1 or WP_015348089.1 or WP_015348870.1 or WP_015348873.1 or WP_015350763.1 or WP_015350984.1

34. 3-oxoacyl-[acyl-carrier-protein] reductase (n-C16:0), EC 2.3.1.86
   3-Oxohexadecanoyl-[acyl-carrier protein] + H+ + NADPH <=> R-3-hydroxypalmitoyl-[acyl-carrier protein] + NADP+  (cytosol)
   Genes: WP_015346363.1 or WP_015346555.1 or WP_015347241.1 or WP_015350765.1 or WP_015351827.1 or WP_015353356.1

35. 3-hydroxyacyl-[acyl-carrier-protein] dehydratase (n-C16:0), EC 4.2.1.59
   R-3-hydroxypalmitoyl-[acyl-carrier protein] => H2O + Trans-Hexadec-2-enoyl-[acyl-carrier protein]  (cytosol)
   Genes: WP_015348090.1 or WP_015350720.1

36. Enoyl-[acyl-carrier-protein] reductase (NADPH) (n-C16:0), EC 1.3.1.10
   H+ + NADPH + Trans-Hexadec-2-enoyl-[acyl-carrier protein] => NADP+ + Palmitoyl-ACP (n-C16:0ACP)  (cytosol)

37. 3-oxoacyl-[acyl-carrier-protein] synthase (n-C18:0), EC 2.3.1.41
   H+ + Malonyl-[acyl-carrier protein] + Palmitoyl-ACP (n-C16:0ACP) => 3-Oxooctadecanoyl-[acyl-carrier protein] + Acyl carrier protein + CO2  (cytosol)
   Genes: WP_015345841.1 or WP_015348089.1 or WP_015348870.1 or WP_015348873.1 or WP_015350763.1 or WP_015350984.1

38. 3-oxoacyl-[acyl-carrier-protein] reductase (n-C18:0), EC 1.1.1.100
   3-Oxooctadecanoyl-[acyl-carrier protein] + H+ + NADPH <=> (R)-3-Hydroxyoctadecanoyl-[acyl-carrier protein] + NADP+  (cytosol)
   Genes: WP_015346363.1 or WP_015346555.1 or WP_015347241.1 or WP_015350765.1 or WP_015351827.1 or WP_015353356.1

39. 3-hydroxyacyl-[acyl-carrier-protein] dehydratase (n-C18:0), EC 4.2.1.61
   (R)-3-Hydroxyoctadecanoyl-[acyl-carrier protein] => H2O + Trans-octadec-2-enoyl-[acyl-carrier protein]  (cytosol)
   Genes: WP_015348090.1 or WP_015350720.1

40. Enoyl-[acyl-carrier-protein] reductase (NADH) (n-C18:0), EC 1.3.1.9
   H+ + NADH + Trans-octadec-2-enoyl-[acyl-carrier protein] => NAD+ + Octadecanoyl-ACP (n-C18:0ACP)  (cytosol)

41. Acyl-[acyl-carrier-protein] synthetase  (n-C14:1), EC 6.2.1.20
   Acyl carrier protein + ATP + Tetradecenoate (n-C14:1) => AMP + Diphosphate + Cis-tetradec-7-enoyl-[acyl-carrier protein] (n-C14:1)  (cytosol)
   Genes: WP_015347249.1 or WP_015349655.1

42. Acyl-[acyl-carrier-protein] synthetase  (n-C16:0), EC 6.2.1.20
   Acyl carrier protein + ATP + Hexadecanoate (n-C16:0) => AMP + Palmitoyl-ACP (n-C16:0ACP) + Diphosphate  (cytosol)
   Genes: WP_015347249.1 or WP_015349655.1

43. Acyl-[acyl-carrier-protein] synthetase  (n-C16:1)
   Acyl carrier protein + ATP + Hexadecenoate (n-C16:1) => AMP + Cis-hexadec-9-enoyl-[acyl-carrier protein] (n-C16:1) + Diphosphate  (cytosol)
   Genes: WP_015347249.1 or WP_015349655.1

44. Acyl-[acyl-carrier-protein] synthetase  (n-C18:1)
   Acyl carrier protein + ATP + Octadecenoate (n-C18:1) => AMP + Cis-octadec-11-enoyl-[acyl-carrier protein] (n-C18:1) + Diphosphate  (cytosol)
   Genes: WP_015347249.1 or WP_015349655.1

45. Acyl-[acyl-carrier-protein] synthetase  (n-C18:0), EC 6.2.1.20
   Acyl carrier protein + ATP + Octadecanoate (n-C18:0) => AMP + Octadecanoyl-ACP (n-C18:0ACP) + Diphosphate  (cytosol)
   Genes: WP_015347249.1 or WP_015349655.1

46. Acyl-[acyl-carrier-protein] synthetase  (n-C12:0), EC 6.2.1.
   Acyl carrier protein + ATP + Dodecanoate (n-C12:0) => AMP + Dodecanoyl-ACP (n-C12:0ACP) + Diphosphate  (cytosol)
   Genes: WP_015347249.1 or WP_015349655.1

47. 3-oxoacyl-[acyl-carrier-protein] synthase (n-C14:0), EC 2.3.1.86
   Dodecanoyl-ACP (n-C12:0ACP) + H+ + Malonyl-[acyl-carrier protein] => 3-Oxotetradecanoyl-[acyl-carrier protein] + Acyl carrier protein + CO2  (cytosol)
   Genes: WP_015345841.1 or WP_015348089.1 or WP_015348870.1 or WP_015348873.1 or WP_015350763.1 or WP_015350984.1

48. 3-oxoacyl-[acyl-carrier-protein] reductase (n-C14:0), EC 2.3.1.86
   3-Oxotetradecanoyl-[acyl-carrier protein] + H+ + NADPH <=> (R)-3-Hydroxytetradecanoyl-[acyl-carrier protein] + NADP+  (cytosol)
   Genes: WP_015346363.1 or WP_015346555.1 or WP_015347241.1 or WP_015350765.1 or WP_015351827.1 or WP_015353356.1

49. 3-hydroxyacyl-[acyl-carrier-protein] dehydratase (n-C14:0), EC 4.2.1.59
   (R)-3-Hydroxytetradecanoyl-[acyl-carrier protein] => H2O + Trans-Tetradec-2-enoyl-[acyl-carrier protein]  (cytosol)
   Genes: WP_015348090.1 or WP_015350720.1

50. Enoyl-[acyl-carrier-protein] reductase (NADH) (n-C14:0), EC 2.3.1.-
   H+ + NADH + Trans-Tetradec-2-enoyl-[acyl-carrier protein] => Myristoyl-ACP (n-C14:0ACP) + NAD+  (cytosol)

51. Acyl-[acyl-carrier-protein] synthetase  (n-C10:0), EC 6.2.1.20
   Acyl carrier protein + ATP + Decanoate (n-C10:0) => AMP + Decanoyl-ACP (n-C10:0ACP) + Diphosphate  (cytosol)
   Genes: WP_015347249.1 or WP_015349655.1

52. 3-oxoacyl-[acyl-carrier-protein] synthase (n-C12:0), EC 2.3.1.86
   Decanoyl-ACP (n-C10:0ACP) + H+ + Malonyl-[acyl-carrier protein] => 3-Oxododecanoyl-[acyl-carrier protein] + Acyl carrier protein + CO2  (cytosol)
   Genes: WP_015345841.1 or WP_015348089.1 or WP_015348870.1 or WP_015348873.1 or WP_015350763.1 or WP_015350984.1

53. 3-oxoacyl-[acyl-carrier-protein] reductase (n-C12:0), EC 2.3.1.86
   3-Oxododecanoyl-[acyl-carrier protein] + H+ + NADPH <=> (R)-3-Hydroxydodecanoyl-[acyl-carrier protein] + NADP+  (cytosol)
   Genes: WP_015346363.1 or WP_015346555.1 or WP_015347241.1 or WP_015350765.1 or WP_015351827.1 or WP_015353356.1

54. 3-hydroxyacyl-[acyl-carrier-protein] dehydratase (n-C12:0), EC 4.2.1.59
   (R)-3-Hydroxydodecanoyl-[acyl-carrier protein] => H2O + Trans-Dodec-2-enoyl-[acyl-carrier protein]  (cytosol)
   Genes: WP_015348090.1 or WP_015350720.1

55. Enoyl-[acyl-carrier-protein] reductase (NADPH) (n-C12:0), EC 2.3.1.86
   H+ + NADPH + Trans-Dodec-2-enoyl-[acyl-carrier protein] => Dodecanoyl-ACP (n-C12:0ACP) + NADP+  (cytosol)

56. Acyl-[acyl-carrier-protein] synthetase  (n-C8:0), EC 6.2.1.
   Acyl carrier protein + ATP + Octanoate (n-C8:0) => AMP + Octanoyl-ACP (n-C8:0ACP) + Diphosphate  (cytosol)
   Genes: WP_015347249.1 or WP_015349655.1

57. D-alanine-D-alanine ligase (reversible), EC 6.3.2.4
   2 D-Alanine + ATP <=> ADP + D-Alanyl-D-alanine + H+ + Phosphate  (cytosol)
   Genes: WP_015349393.1 or WP_015351718.1 or WP_015352097.1

58. UDP-N-acetylmuramoyl-L-alanyl-D-glutamyl-meso-2,6-diaminopimeloyl-D-alanyl-D-alanine synthetase, EC 6.3.2.10
   D-Alanyl-D-alanine + ATP + UDP-N-acetylmuramoyl-L-alanyl-D-gamma-glutamyl-meso-2,6-diaminopimelate => ADP + H+ + Phosphate + UDP-N-acetylmuramoyl-L-alanyl-D-glutamyl-meso-2,6-diaminopimeloyl-D-alanyl-D-alanine  (cytosol)
   Genes: WP_015351725.1 or WP_084668175.1

59. Phospho-N-acetylmuramoyl-pentapeptide-transferase (meso-2,6-diaminopimelate), EC 2.7.8.13
   Undecaprenyl phosphate + UDP-N-acetylmuramoyl-L-alanyl-D-glutamyl-meso-2,6-diaminopimeloyl-D-alanyl-D-alanine => Undecaprenyl-diphospho-N-acetylmuramoyl-L-alanyl-D-glutamyl-meso-2,6-diaminopimeloyl-D-alanyl-D-alanine + UMP  (cytosol)
   Genes: WP_015351724.1

60. UDP-N-acetylglucosamine-N-acetylmuramyl-(pentapeptide)pyrophosphoryl-undecaprenol N-acetylglucosamine transferase, EC 2.4.1.227
   UDP-N-acetyl-D-glucosamine + Undecaprenyl-diphospho-N-acetylmuramoyl-L-alanyl-D-glutamyl-meso-2,6-diaminopimeloyl-D-alanyl-D-alanine => H+ + Undecaprenyl-diphospho-N-acetylmuramoyl-(N-acetylglucosamine)-L-ala-D-glu-meso-2,6-diaminopimeloyl-D-ala-D-ala + UDP  (cytosol)
   Genes: WP_015351721.1

61. Fatty-acid-CoA ligase (decanoate transport via vectoral Co-A coupling)
   ATP [cytosol] + CoA [cytosol] + Decanoate (n-C10:0) [periplasm] + H+ [periplasm] => AMP [cytosol] + Decanoyl-CoA (n-C10:0CoA) [cytosol] + H+ [cytosol] + Diphosphate [cytosol]
   Genes: WP_015346982.1 or WP_015347345.1 or WP_015348755.1 or WP_015350361.1 or WP_015352528.1 or WP_044283351.1

62. Fatty-acid-CoA thioesterase (decanoate), EC 3.1.2.2
   Decanoyl-CoA (n-C10:0CoA) + H2O => CoA + Decanoate (n-C10:0) + H+  (cytosol)
   Genes: WP_015349644.1

63. Fatty-acid-CoA ligase (dodecanoate transport via vectoral Co-A coupling)
   ATP [cytosol] + CoA [cytosol] + Dodecanoate (n-C12:0) [periplasm] + H+ [periplasm] => AMP [cytosol] + Dodecanoyl-CoA (n-C12:0CoA) [cytosol] + H+ [cytosol] + Diphosphate [cytosol]
   Genes: WP_015346982.1 or WP_015347345.1 or WP_015348755.1 or WP_015350361.1 or WP_015352528.1 or WP_044283351.1

64. Fatty-acid-CoA thioesterase (dodecanoate), EC 3.1.2.2
   Dodecanoyl-CoA (n-C12:0CoA) + H2O => CoA + Dodecanoate (n-C12:0) + H+  (cytosol)
   Genes: WP_015349644.1

65. Fatty-acid-CoA ligase (tetradecanoate transport via vectoral Co-A coupling)
   ATP [cytosol] + CoA [cytosol] + H+ [periplasm] + Tetradecanoate (n-C14:0) [periplasm] => AMP [cytosol] + H+ [cytosol] + Diphosphate [cytosol] + Tetradecanoyl-CoA (n-C14:0CoA) [cytosol]
   Genes: WP_015346982.1 or WP_015347345.1 or WP_015348755.1 or WP_015350361.1 or WP_015352528.1 or WP_044283351.1

66. Fatty-acid-CoA thioesterase (tetradecanoate), EC 3.1.2.2
   H2O + Tetradecanoyl-CoA (n-C14:0CoA) => CoA + H+ + Tetradecanoate (n-C14:0)  (cytosol)
   Genes: WP_015347580.1 or WP_015349644.1

67. Fatty-acid-CoA ligase (tetradecenoate transport via vectoral Co-A coupling)
   ATP [cytosol] + CoA [cytosol] + H+ [periplasm] + Tetradecenoate (n-C14:1) [periplasm] => AMP [cytosol] + H+ [cytosol] + Diphosphate [cytosol] + Tetradecenoyl-CoA (n-C14:1CoA) [cytosol]
   Genes: WP_015346982.1 or WP_015347345.1 or WP_015350361.1 or WP_015352528.1 or WP_044283351.1

68. Fatty-acid-CoA thioesterase (tetradecenoate)
   H2O + Tetradecenoyl-CoA (n-C14:1CoA) => CoA + H+ + Tetradecenoate (n-C14:1)  (cytosol)
   Genes: WP_015349644.1

69. Fatty-acid-CoA ligase (hexadecanoate transport via vectoral Co-A coupling)
   ATP [cytosol] + CoA [cytosol] + H+ [periplasm] + Hexadecanoate (n-C16:0) [periplasm] => AMP [cytosol] + H+ [cytosol] + Palmitoyl-CoA (n-C16:0CoA) [cytosol] + Diphosphate [cytosol]
   Genes: WP_015346982.1 or WP_015347345.1 or WP_015348755.1 or WP_015350361.1 or WP_015352528.1 or WP_044283351.1

70. Fatty-acid-CoA thioesterase (hexadecanoate), EC 3.1.2.22
   H2O + Palmitoyl-CoA (n-C16:0CoA) => CoA + H+ + Hexadecanoate (n-C16:0)  (cytosol)
   Genes: WP_015347580.1 or WP_015349644.1

71. Fatty-acid-CoA ligase (hexadecenoate transport via vectoral Co-A coupling)
   ATP [cytosol] + CoA [cytosol] + H+ [periplasm] + Hexadecenoate (n-C16:1) [periplasm] => AMP [cytosol] + H+ [cytosol] + Hexadecenoyl-CoA (n-C16:1CoA) [cytosol] + Diphosphate [cytosol]
   Genes: WP_015346982.1 or WP_015347345.1 or WP_015350361.1 or WP_015352528.1 or WP_044283351.1

72. Fatty-acid-CoA thioesterase (hexadecenoate)
   H2O + Hexadecenoyl-CoA (n-C16:1CoA) => CoA + H+ + Hexadecenoate (n-C16:1)  (cytosol)
   Genes: WP_015347580.1 or WP_015349644.1

73. Fatty-acid-CoA ligase (octadecanoate transport via vectoral Co-A coupling)
   ATP [cytosol] + CoA [cytosol] + H+ [periplasm] + Octadecanoate (n-C18:0) [periplasm] => AMP [cytosol] + H+ [cytosol] + Diphosphate [cytosol] + Stearoyl-CoA (n-C18:0CoA) [cytosol]
   Genes: WP_015346982.1 or WP_015347345.1 or WP_015350361.1 or WP_015352528.1 or WP_044283351.1

74. Fatty-acid-CoA thioesterase (octadecanoate), EC 3.1.2.2
   H2O + Stearoyl-CoA (n-C18:0CoA) => CoA + H+ + Octadecanoate (n-C18:0)  (cytosol)
   Genes: WP_015349644.1

75. Fatty-acid-CoA ligase (octadecenoate transport via vectoral Co-A coupling)
   ATP [cytosol] + CoA [cytosol] + H+ [periplasm] + Octadecenoate (n-C18:1) [periplasm] => AMP [cytosol] + H+ [cytosol] + Octadecenoyl-CoA (n-C18:1CoA) [cytosol] + Diphosphate [cytosol]
   Genes: WP_015346982.1 or WP_015347345.1 or WP_015350361.1 or WP_015352528.1 or WP_044283351.1

76. Fatty-acid-CoA thioesterase (octadecenoate)
   H2O + Octadecenoyl-CoA (n-C18:1CoA) => CoA + H+ + Octadecenoate (n-C18:1)  (cytosol)
   Genes: WP_015349644.1

77. Fatty-acid-CoA ligase (hexanoate transport via vectoral Co-A coupling)
   ATP [cytosol] + CoA [cytosol] + H+ [periplasm] + Hexanoate (n-C6:0) [periplasm] => AMP [cytosol] + H+ [cytosol] + Hexanoyl-CoA (n-C6:0CoA) [cytosol] + Diphosphate [cytosol]
   Genes: WP_015346982.1 or WP_015347345.1 or WP_015348755.1 or WP_015350361.1 or WP_015352528.1 or WP_044283351.1

78. Fatty-acid-CoA thioesterase (hexanoate)
   H2O + Hexanoyl-CoA (n-C6:0CoA) => CoA + H+ + Hexanoate (n-C6:0)  (cytosol)
   Genes: WP_015349644.1

79. Fatty-acid-CoA ligase (octanoate transport via vectoral Co-A coupling)
   ATP [cytosol] + CoA [cytosol] + H+ [periplasm] + Octanoate (n-C8:0) [periplasm] => AMP [cytosol] + H+ [cytosol] + Octanoyl-CoA (n-C8:0CoA) [cytosol] + Diphosphate [cytosol]
   Genes: WP_015346982.1 or WP_015347345.1 or WP_015348755.1 or WP_015350361.1 or WP_015352528.1 or WP_044283351.1

80. Fatty-acid-CoA thioesterase (octanoate)
   H2O + Octanoyl-CoA (n-C8:0CoA) => CoA + H+ + Octanoate (n-C8:0)  (cytosol)
   Genes: WP_015349644.1

81. Glucosamine-1-phosphate N-acetyltransferase, EC 2.3.1.157
   Acetyl-CoA + D-Glucosamine 1-phosphate => N-Acetyl-D-glucosamine 1-phosphate + CoA + H+  (cytosol)
   Genes: WP_015347014.1

82. UDP-N-acetylglucosamine diphosphorylase, EC 2.7.7.23
   N-Acetyl-D-glucosamine 1-phosphate + H+ + UTP => Diphosphate + UDP-N-acetyl-D-glucosamine  (cytosol)
   Genes: WP_015347014.1

83. UDP-N-acetylglucosamine 1-carboxyvinyltransferase, EC 2.5.1.7
   Phosphoenolpyruvate + UDP-N-acetyl-D-glucosamine => Phosphate + UDP-N-acetyl-3-O-(1-carboxyvinyl)-D-glucosamine  (cytosol)
   Genes: WP_015350932.1

84. UDP-N-acetylenolpyruvoylglucosamine reductase, EC 1.3.1.98
   H+ + NADPH + UDP-N-acetyl-3-O-(1-carboxyvinyl)-D-glucosamine => NADP+ + UDP-N-acetylmuramate  (cytosol)
   Genes: WP_015351719.1

85. UDP-N-acetylmuramoyl-L-alanine synthetase, EC 6.3.2.8
   L-Alanine + ATP + UDP-N-acetylmuramate => ADP + H+ + Phosphate + UDP-N-acetylmuramoyl-L-alanine  (cytosol)
   Genes: WP_015351720.1

86. UDP-N-acetylmuramoyl-L-alanyl-D-glutamate synthetase, EC 6.3.2.9
   ATP + D-Glutamate + UDP-N-acetylmuramoyl-L-alanine => ADP + H+ + Phosphate + UDP-N-acetylmuramoyl-L-alanyl-D-glutamate  (cytosol)
   Genes: WP_015351723.1

87. UDP-N-acetylmuramoyl-L-alanyl-D-glutamyl-meso-2,6-diaminopimelate synthetase, EC 6.3.2.13
   Meso-2,6-Diaminoheptanedioate + ATP + UDP-N-acetylmuramoyl-L-alanyl-D-glutamate => ADP + H+ + Phosphate + UDP-N-acetylmuramoyl-L-alanyl-D-gamma-glutamyl-meso-2,6-diaminopimelate  (cytosol)
   Genes: WP_015351726.1

88. Alpha-D-glucose cytidylyltransferase, EC 2.7.7.33
   CTP + D-Glucose 1-phosphate + H+ <=> Diphosphate + CDP-glucose  (cytosol)

89. CDP glucose 4 6 dehydratase, EC 4.2.1.45
   CDP-glucose => H2O + CDP-4-dehydro-6-deoxy-D-glucose  (cytosol)

90. CDP 4 dehydro 6 deoxyglucose reductase
   H+ + NADH + CDP-4-dehydro-6-deoxy-D-glucose => H2O + NAD+ + CDP-4-dehydro-3-6-dideoxy-D-glucose  (cytosol)

91. CDP abequose synthase
   H+ + NADH + CDP-4-dehydro-3-6-dideoxy-D-glucose => NAD+ + CDP-abequose  (cytosol)

92. Abequosyl transferase
   CDP-abequose + Undecaprenyl diphosphate galactose-rhamnose-mannose => CDP + H+ + Undecaprenyl diphosphate galactose-rhamnose-mannose-abequose  (cytosol)

93. O-antigen Acetyl-Transferase
   Acetyl-CoA + Undecaprenyl diphosphate galactose-rhamnose-mannose-abequose => CoA + Undecaprenyl diphosphate galactose-rhamnose-mannose-abequose-acetyl  (cytosol)

94. Glucose-1-phosphate thymidylyltransferase, EC 2.7.7.24
   DTTP + D-Glucose 1-phosphate + H+ => DTDPglucose + Diphosphate  (cytosol)
   Genes: WP_015350609.1

95. DTDPglucose 4,6-dehydratase, EC 4.2.1.46
   DTDPglucose => DTDP-4-dehydro-6-deoxy-D-glucose + H2O  (cytosol)
   Genes: WP_015350611.1 or WP_015350617.1

96. DTDP-4-dehydrorhamnose 3,5-epimerase, EC 5.1.3.13
   DTDP-4-dehydro-6-deoxy-D-glucose => DTDP-4-dehydro-6-deoxy-L-mannose  (cytosol)
   Genes: WP_015350608.1

97. DTDP-4-dehydrorhamnose reductase, EC 1.1.1.133
   DTDP-4-dehydro-6-deoxy-L-mannose + H+ + NADPH => DTDP-L-rhamnose + NADP+  (cytosol)
   Genes: WP_015350610.1

98. Rhamnosyl transferase
   DTDP-L-rhamnose + Undecaprenyl diphosphate galactose => DTDP + H+ + Undecaprenyl diphosphate galactose-rhamnose  (cytosol)

99. Mannosyl transferase
   GDP-D-mannose + Undecaprenyl diphosphate galactose-rhamnose => GDP + H+ + Undecaprenyl diphosphate galactose-rhamnose-mannose  (cytosol)

100. UTP-glucose-1-phosphate uridylyltransferase (irreversible), EC 2.7.7.9
   D-Glucose 1-phosphate + H+ + UTP => Diphosphate + UDPglucose  (cytosol)
   Genes: WP_015347053.1

101. UDPglucose 6-dehydrogenase, EC 1.1.1.22
   H2O + 2 NAD+ + UDPglucose => 3 H+ + 2 NADH + UDP-D-glucuronate  (cytosol)
   Genes: WP_015346706.1 or WP_044280331.1

102. Glutamine-fructose-6-phosphate transaminase, EC 2.6.1.16
   D-Fructose 6-phosphate + L-Glutamine => D-Glucosamine 6-phosphate + L-Glutamate  (cytosol)
   Genes: WP_015347015.1 or WP_015352775.1

103. Phosphoglucosamine mutase, EC 5.4.2.10
   D-Glucosamine 1-phosphate <=> D-Glucosamine 6-phosphate  (cytosol)
   Genes: WP_015350405.1 or WP_015350912.1

104. Glutamate racemase, EC 5.1.1.3
   D-Glutamate <=> L-Glutamate  (cytosol)
   Genes: WP_015351865.1

105. Myo-inositol 1-phosphatase, EC 3.1.3.25
   H2O + 1D-myo-Inositol 1-phosphate => Myo-Inositol + Phosphate  (cytosol)
   Genes: WP_015347707.1 or WP_015349293.1

106. Undecaprenyl-diphosphatase
   H2O + Undecaprenyl diphosphate => H+ + Phosphate + Undecaprenyl phosphate  (cytosol)
   Genes: WP_015352653.1

107. Undecaprenol-phosphate galactosephosphotransferase
   2 H+ + Undecaprenyl phosphate + UDPgalactose => UMP + Undecaprenyl diphosphate galactose  (cytosol)

108. Undecaprenyl-diphosphatase (periplasm)
   H2O + Undecaprenyl diphosphate => H+ + Phosphate + Undecaprenyl phosphate  (extracellular space)
   Genes: WP_015352653.1

109. GDP-mannose phyrophosphatase, EC 3.6.1.21
   GDP-D-mannose + H2O => GMP + 2 H+ + D-Mannose 1-phosphate  (cytosol)

110. Mannose-1-phosphate guanylyltransferase (GDP), EC 2.7.7.22
   GDP + H+ + D-Mannose 1-phosphate => GDP-D-mannose + Phosphate  (cytosol)
   Genes: WP_015347917.1 or WP_015350024.1 or WP_015352649.1

Genes: WP_015348090.1, WP_015350720.1, WP_015346363.1, WP_015346555.1, WP_015347241.1, WP_015350765.1, WP_015351827.1, WP_015353356.1, WP_015345841.1, WP_015348089.1, WP_015348870.1, WP_015348873.1, WP_015350763.1, WP_015350984.1, WP_015347249.1, WP_015349655.1, WP_015349393.1, WP_015351718.1, WP_015352097.1, WP_015349644.1, WP_015347580.1, WP_015346982.1, WP_015347345.1, WP_015348755.1, WP_015350361.1, WP_015352528.1, WP_044283351.1, WP_015347014.1, WP_015350609.1, WP_015347053.1, WP_015347015.1, WP_015352775.1, WP_015351865.1, WP_015347917.1, WP_015350024.1, WP_015352649.1, WP_015347707.1, WP_015349293.1, WP_015351724.1, WP_015350405.1, WP_015350912.1, WP_015350608.1, WP_015350610.1, WP_015350611.1, WP_015350617.1, WP_015351726.1, WP_015350932.1, WP_015351721.1, WP_015351723.1, WP_015351720.1, WP_015351719.1, WP_015352653.1, WP_015346706.1, WP_044280331.1, WP_015351725.1, WP_084668175.1